Organism: Pseudothermotoga lettingae TMO. Proteins placed by automatic annotation (unreviewed entries).

Other members. Genes: Tlet_0719 (A8F551)

Pathway: purine nucleoside salvage (purine metabolism) in Pseudothermotoga lettingae TMO.
